GMP biosynthesis in Nicator chloris

Class: Purine metabolism. Proteins placed by automatic annotation (unreviewed entries).

Sub-pathway: GMP from XMP (L-Gln route)
Step 1 of 1: GMP synthase (glutamine-hydrolyzing) (EC 6.3.5.2). Genes: Gmps (NICCHL_R07460, A0A852H6U8)
  XMP + L-glutamine + ATP + H2O = GMP + L-glutamate + AMP + diphosphate + 2 H(+) [RHEA:11680]
